EMBL GEMs Spirosoma rigui KCTC 12531: Murein Recycling
Organism: Spirosoma rigui KCTC 12531
30 reactions and 16 genes.
The model file names no subsystems; reactions are grouped by the subsystem or pathway that their identifiers have in BiGG, VMH, KEGG or MetaCyc, so a group may be only a fragment of its pathway.

1. D-alanine-D-alanine dipeptidase, EC 3.4.13.22
   D-Alanyl-D-alanine + H2O => 2 D-Alanine  (cytosol)
   Genes: B5M14_RS23775

2. L-alanyl-gamma-glutamate epimerase, EC 5.1.1.20
   L-alanine-D-glutamate <=> L-alanine-L-glutamate  (cytosol)
   Genes: B5M14_RS08775

3. L-alanyl-gamma-L-glutamate peptidase, EC 3.4.13.18
   L-alanine-L-glutamate + H2O => L-Alanine + L-Glutamate  (cytosol)

4. Murein D,D-endopeptidase (murein5px4p) (periplasm)
   H2O + Two disacharide linked murein units, pentapeptide crosslinked tetrapeptide (A2pm->D-ala) (middle of chain) => Two linked disacharide pentapeptide and tetrapeptide murein units (uncrosslinked, middle of chain)  (periplasm)
   Genes: dacB

5. Murein D,D-endopeptidase (murein4px4px4p) (periplasm)
   H2O + Three disacharide linked murein units (tetrapeptide crosslinked tetrapeptide (A2pm->D-ala) & tetrapeptide corsslinked tetrapeptide (A2pm->D-ala)) (middle of chain) => Three disacharide linked murein units (tetrapeptide crosslinked tetrapeptide (A2pm->D-ala), one uncrosslinked tetrapaptide) (middle of chain)  (periplasm)
   Genes: dacB

6. Murein lytic transglycosylase (murein4px4p4p) (periplasm)
   Three disacharide linked murein units (tetrapeptide crosslinked tetrapeptide (A2pm->D-ala), one uncrosslinked tetrapaptide) (middle of chain) => N-Acetyl-D-glucosamine(anhydrous)N-Acetylmuramyl-tetrapeptide + Two disacharide linked murein units, tetrapeptide corsslinked tetrapeptide (A2pm->D-ala) (middle of chain)  (periplasm)
   Genes: B5M14_RS09260

7. N-Acetyl-D-glucosamine(anhydrous)N-Acetylmuramyl-tetrapeptide amidase (periplasm)
   N-Acetyl-D-glucosamine(anhydrous)N-Acetylmuramyl-tetrapeptide + H2O => L-alanine-D-glutamate-meso-2,6-diaminoheptanedioate-D-alanine + N-Acetyl-D-glucosamine(anhydrous)N-Acetylmuramic acid  (periplasm)
   Genes: B5M14_RS06215

8. Tetrapeptide (LalaDgluMdapDala) transport via ABC system (periplasm)
   ATP [cytosol] + H2O [cytosol] + L-alanine-D-glutamate-meso-2,6-diaminoheptanedioate-D-alanine [periplasm] => L-alanine-D-glutamate-meso-2,6-diaminoheptanedioate-D-alanine [cytosol] + ADP [cytosol] + H+ [cytosol] + Phosphate [cytosol]

9. Tetrapeptide L,D-carboxypeptidase
   L-alanine-D-glutamate-meso-2,6-diaminoheptanedioate-D-alanine + H2O => L-alanine-D-glutamate-meso-2,6-diaminoheptanedioate + D-Alanine  (cytosol)
   Genes: B5M14_RS10380

10. UDP-N-acetylmuramate:L-alanyl-gamma-D-glutamyl-meso-diaminopimelate ligase
   L-alanine-D-glutamate-meso-2,6-diaminoheptanedioate + ATP + UDP-N-acetylmuramate => ADP + H+ + Phosphate + UDP-N-acetylmuramoyl-L-alanyl-D-gamma-glutamyl-meso-2,6-diaminopimelate  (cytosol)

11. GlcNAc-anhMurNAc transport in via proton symport (periplasm)
   N-Acetyl-D-glucosamine(anhydrous)N-Acetylmuramic acid [periplasm] + H+ [periplasm] => N-Acetyl-D-glucosamine(anhydrous)N-Acetylmuramic acid [cytosol] + H+ [cytosol]
   Genes: WP_080241152.1

12. N-Acetyl-D-glucosamine(anhydrous)N-Acetylmuramyl beta -1,4-N-acetylglucosaminidase
   N-Acetyl-D-glucosamine(anhydrous)N-Acetylmuramic acid + H2O => N-Acetyl-D-glucosamine + 1,6-anhydrous-N-Acetylmuramate  (cytosol)

13. N-acetylglucosamine kinase, EC 2.7.1.59
   N-Acetyl-D-glucosamine + ATP => N-Acetyl-D-glucosamine 6-phosphate + ADP + H+  (cytosol)

14. 1,6-anhydrous-N-Acetylmuramate kinase
   1,6-anhydrous-N-Acetylmuramate + ATP + H2O => N-acetylmuramate 6-phosphate + ADP + H+  (cytosol)
   Genes: B5M14_RS06930

15. GlcNAc-anhMurNAc tetrapeptide transport in via proton symport (periplasm)
   N-Acetyl-D-glucosamine(anhydrous)N-Acetylmuramyl-tetrapeptide [periplasm] + H+ [periplasm] => N-Acetyl-D-glucosamine(anhydrous)N-Acetylmuramyl-tetrapeptide [cytosol] + H+ [cytosol]
   Genes: WP_080241152.1

16. N-Acetyl-D-glucosamine(anhydrous)N-Acetylmuramyl-tetrapeptide amidase
   N-Acetyl-D-glucosamine(anhydrous)N-Acetylmuramyl-tetrapeptide + H2O => L-alanine-D-glutamate-meso-2,6-diaminoheptanedioate-D-alanine + N-Acetyl-D-glucosamine(anhydrous)N-Acetylmuramic acid  (cytosol)
   Genes: B5M14_RS06215

17. N-Acetyl-D-glucosamine(anhydrous)N-Acetylmuramyl-tetrapeptide L,D-carboxypeptidase
   N-Acetyl-D-glucosamine(anhydrous)N-Acetylmuramyl-tetrapeptide + H2O => D-Alanine + N-Acetyl-D-glucosamine(anhydrous)N-Acetylmuramyl-tripeptide  (cytosol)
   Genes: B5M14_RS10380

18. N-Acetyl-D-glucosamine(anhydrous)N-Acetylmuramyl-tripeptide amidase
   N-Acetyl-D-glucosamine(anhydrous)N-Acetylmuramyl-tripeptide + H2O => L-alanine-D-glutamate-meso-2,6-diaminoheptanedioate + N-Acetyl-D-glucosamine(anhydrous)N-Acetylmuramic acid  (cytosol)
   Genes: B5M14_RS06215

19. N-Acetyl-D-glucosamine(anhydrous)N-Acetylmuramyl-tetrapeptide beta -1,4-N-acetylglucosaminidase
   N-Acetyl-D-glucosamine(anhydrous)N-Acetylmuramyl-tetrapeptide + H2O => N-Acetyl-D-glucosamine + 1,6-anhydrous-N-Acetylmuramyl-tetrapeptide  (cytosol)

20. Anhydrous-N-Acetylmuramyl-tetrapeptide amidase
   1,6-anhydrous-N-Acetylmuramyl-tetrapeptide + H2O => L-alanine-D-glutamate-meso-2,6-diaminoheptanedioate-D-alanine + 1,6-anhydrous-N-Acetylmuramate  (cytosol)
   Genes: B5M14_RS06215

21. Anhydrous-N-Acetylmuramyl-tetrapeptide L,D-carboxypeptidase
   1,6-anhydrous-N-Acetylmuramyl-tetrapeptide + H2O => D-Alanine + 1,6-anhydrous-N-Acetylmuramyl-tripeptide  (cytosol)
   Genes: B5M14_RS10380

22. Anhydrous-N-Acetylmuramyl-tripeptide amidase
   1,6-anhydrous-N-Acetylmuramyl-tripeptide + H2O => L-alanine-D-glutamate-meso-2,6-diaminoheptanedioate + 1,6-anhydrous-N-Acetylmuramate  (cytosol)
   Genes: B5M14_RS06215

23. Murein D,D-endopeptidase (murein4px4p) (periplasm)
   H2O + Two disacharide linked murein units, tetrapeptide corsslinked tetrapeptide (A2pm->D-ala) (middle of chain) => Two linked disacharide tetrapeptide murein units (uncrosslinked, middle of chain)  (periplasm)
   Genes: dacB

24. Murein lytic transglycosylase (murein4p4p) (periplasm)
   Two linked disacharide tetrapeptide murein units (uncrosslinked, middle of chain) => 2 N-Acetyl-D-glucosamine(anhydrous)N-Acetylmuramyl-tetrapeptide  (periplasm)
   Genes: B5M14_RS09260

25. Murein L,D-endopeptidase (murein5px3p) (periplasm)
   H2O + Two disacharide linked murein units, pentapeptide corsslinked tripeptide (A2pm->A2pm) (middle of chain) => Two linked disacharide pentapeptide and tripeptide murein units (uncrosslinked, middle of chain)  (periplasm)
   Genes: B5M14_RS02660 or B5M14_RS06355 or B5M14_RS06360 or B5M14_RS07660 or sppA or B5M14_RS17865 or WP_080241092.1 or B5M14_RS21005

26. Murein lytic transglycosylase (murein4p3p) (periplasm)
   Two linked disacharide tetrapeptide and tripeptide murein units (uncrosslinked, middle of chain) => N-Acetyl-D-glucosamine(anhydrous)N-Acetylmuramyl-tripeptide + N-Acetyl-D-glucosamine(anhydrous)N-Acetylmuramyl-tetrapeptide  (periplasm)
   Genes: B5M14_RS09260

27. N-Acetyl-D-glucosamine(anhydrous)N-Acetylmuramyl-tripeptide amidase (periplasm)
   N-Acetyl-D-glucosamine(anhydrous)N-Acetylmuramyl-tripeptide + H2O => L-alanine-D-glutamate-meso-2,6-diaminoheptanedioate + N-Acetyl-D-glucosamine(anhydrous)N-Acetylmuramic acid  (periplasm)
   Genes: B5M14_RS06215

28. Tripeptide (LalaDgluMdap) transport via ABC system (periplasm)
   ATP [cytosol] + H2O [cytosol] + L-alanine-D-glutamate-meso-2,6-diaminoheptanedioate [periplasm] => L-alanine-D-glutamate-meso-2,6-diaminoheptanedioate [cytosol] + ADP [cytosol] + H+ [cytosol] + Phosphate [cytosol]

29. GlcNAc-anhMurNAc tripeptide transport in via proton symport (periplasm)
   N-Acetyl-D-glucosamine(anhydrous)N-Acetylmuramyl-tripeptide [periplasm] + H+ [periplasm] => N-Acetyl-D-glucosamine(anhydrous)N-Acetylmuramyl-tripeptide [cytosol] + H+ [cytosol]
   Genes: WP_080241152.1

30. Murein lytic transglycosylase (murein3p3p) (periplasm)
   Two linked disacharide tripeptide murein units (uncrosslinked, middle of chain) => 2 N-Acetyl-D-glucosamine(anhydrous)N-Acetylmuramyl-tripeptide  (periplasm)
   Genes: B5M14_RS09260

Genes: B5M14_RS10380, B5M14_RS06215, WP_080241152.1, B5M14_RS23775, B5M14_RS08775, B5M14_RS06930, dacB, B5M14_RS02660, B5M14_RS06355, B5M14_RS06360, B5M14_RS07660, sppA, B5M14_RS17865, WP_080241092.1, B5M14_RS21005, B5M14_RS09260